# Quorum sensing - Chroococcidiopsis thermalis
KEGG pathway cthe02024
Organism: Chroococcidiopsis thermalis (Prokaryotes > Bacteria > Cyanobacteriota > Chroococcidiopsis)
Derived from the reference map by orthology, which does not show that the pathway is active here.
Class: Cellular Processes > Cellular community - prokaryotes

Quorum sensing (QS) is a regulatory system that allows bacteria to share information about cell density and adjust gene expression accordingly. All QS bacteria produce and release chemical signal molecules called autoinducers (AIs) that increase in concentration as a function of cell density. The most commonly studied AIs belong to one of the following three categories: acylated homoserine lactones, also referred to as AI-1, used by Gram-negative bacteria; peptide signals, used by Gram-positive bacteria; and AI-2, used by both Gram-negative and Gram-positive bacteria. QS can be divided into at least 4 steps: production of AIs by the bacterial cell; release of AIs, either actively or passively, into the surrounding environment; recognition of AIs by specific receptors; and leading to changes in gene regulation once they exceed a threshold concentration. The processes controlled by QS include virulence, competence, conjugation, antibiotic production, motility, sporulation, and biofilm formation.

Genes
- Chro_4840: hypothetical protein [K03666]
- Chro_4754: anthranilate synthase, component I [K01657; EC 4.1.3.27]
- Chro_5567: aminodeoxychorismate synthase, glutamine amidotransferase subunit [K01658; EC 4.1.3.27]
- Chro_4693: 3-deoxy-D-arabinoheptulosonate-7-phosphate synthase [K01626; EC 2.5.1.54]
- Chro_0959: spermidine/putrescine transport system substrate-binding protein [K02055]
- Chro_2960: extracellular solute-binding protein family 1 [K02055]
- Chro_0536: extracellular solute-binding protein family 1 [K02055]
- Chro_0957: binding-protein-dependent transport systems inner membrane component [K02053]
- Chro_0958: binding-protein-dependent transport systems inner membrane component [K02054]
- Chro_0961: ABC transporter related protein [K02052]
- Chro_2914: AMP-dependent synthetase and ligase [K01897; EC 6.2.1.3]
- Chro_1976: AMP-dependent synthetase and ligase [K01897; EC 6.2.1.3]
- Chro_0711: AMP-dependent synthetase and ligase [K01897; EC 6.2.1.3]
- Chro_3104: putative transcriptional regulator, Crp/Fnr family [K10914]
- Chro_1659: glycoside hydrolase family 5 [K01218; EC 3.2.1.78]
- Chro_4061: diaminohydroxyphosphoribosylaminopyrimidine deaminase, 5-amino-6-(5-phosphoribosylamino)uracil reductase [K11752; EC 3.5.4.26, 1.1.1.193]
- Chro_1649: extracellular solute-binding protein family 5 [K02035]
- Chro_1876: extracellular solute-binding protein family 5 [K02035]
- Chro_1877: extracellular solute-binding protein family 5 [K02035]
- Chro_1878: extracellular solute-binding protein family 5 [K02035]
- Chro_5154: binding-protein-dependent transport systems inner membrane component [K02033]
- Chro_1991: binding-protein-dependent transport systems inner membrane component [K02033]
- Chro_3350: binding-protein-dependent transport systems inner membrane component [K02034]
- Chro_0682: binding-protein-dependent transport systems inner membrane component [K02034]
- Chro_3369: ABC transporter related protein [K02031]
- Chro_0116: ABC transporter related protein [K02031]
- Chro_0258: membrane protein insertase, YidC/Oxa1 family [K03217]
- Chro_4566: peptidase S8 and S53 subtilisin kexin sedolisin [K14645; EC 3.4.21.-]
- Chro_2756: protein translocase subunit secE/sec61 gamma [K03073]
- Chro_0160: preprotein translocase, SecG subunit [K03075]
- Chro_0178: protein translocase subunit secY/sec61 alpha [K03076]
- Chro_4104: protein translocase subunit secA [K03070; EC 7.4.2.8]
- Chro_2321: signal recognition particle-docking protein FtsY [K03110]
- Chro_1858: signal recognition particle subunit FFH/SRP54 (srp54) [K03106; EC 3.6.5.4]
